Pathway: Phosphatidylinositol signaling system - Patiria miniata (bat star)
KEGG pathway pmin04070
Organism: Patiria miniata (bat star) (Eukaryotes > Animals > other Deuterostomes > Echinoderms)
Genes are placed on KEGG's reference pathway by orthology. The organism may not use every step.
Only part of this genome's gene assignments is listed here.
Class: Environmental Information Processing > Signal transduction

Reactions:
* 1D-myo-Inositol 3-phosphate => myo-Inositol. 1D-myo-Inositol 3-phosphate + H2O <=> myo-Inositol + Orthophosphate (R01187, EC 3.1.3.25). Catalysed by myo-inositol-1(or 4)-monophosphatase: 119738504.
* 1-Phosphatidyl-D-myo-inositol => 1,2-Diacyl-sn-glycerol + Inositol 1-phosphate. 1-Phosphatidyl-D-myo-inositol + H2O <=> Inositol 1-phosphate + 1,2-Diacyl-sn-glycerol (R03332, EC 3.1.4.11). Catalysed by phosphatidylinositol phospholipase C, gamma-1: 119723666.
* Inositol 1-phosphate => myo-Inositol. Inositol 1-phosphate + H2O <=> myo-Inositol + Orthophosphate (R01185, EC 3.1.3.25). Catalysed by myo-inositol-1(or 4)-monophosphatase: 119738504.
* 1-Phosphatidyl-D-myo-inositol => 1-Phosphatidyl-1D-myo-inositol 4-phosphate. ATP + 1-Phosphatidyl-D-myo-inositol <=> ADP + 1-Phosphatidyl-1D-myo-inositol 4-phosphate (R03361, EC 2.7.1.67). Catalysed by phosphatidylinositol 4-kinase B: pi4kb (119724903).
* 1-Phosphatidyl-D-myo-inositol 4,5-bisphosphate => D-myo-Inositol 1,4,5-trisphosphate + 1,2-Diacyl-sn-glycerol. 1-Phosphatidyl-D-myo-inositol 4,5-bisphosphate + H2O <=> D-myo-Inositol 1,4,5-trisphosphate + 1,2-Diacyl-sn-glycerol (R03435, EC 3.1.4.11). Catalysed by phosphatidylinositol phospholipase C, gamma-1: 119723666.
* myo-Inositol 4-phosphate => myo-Inositol. myo-Inositol 4-phosphate + H2O <=> myo-Inositol + Orthophosphate (R01186, EC 3.1.3.25). Catalysed by myo-inositol-1(or 4)-monophosphatase: 119738504.
* 1D-myo-Inositol 1,3,4-trisphosphate => 1D-myo-Inositol 1,3,4,6-tetrakisphosphate. ATP + 1D-myo-Inositol 1,3,4-trisphosphate <=> ADP + 1D-myo-Inositol 1,3,4,6-tetrakisphosphate (R03429, EC 2.7.1.159). Catalysed by inositol-1,3,4-trisphosphate 5/6-kinase / inositol-tetrakisphosphate 1-kinase: itpk1 (119741146).
* 1-Phosphatidyl-1D-myo-inositol 4-phosphate => 1-Phosphatidyl-1D-myo-inositol 3,4-bisphosphate. ATP + 1-Phosphatidyl-1D-myo-inositol 4-phosphate <=> ADP + 1-Phosphatidyl-1D-myo-inositol 3,4-bisphosphate (R05795, EC 2.7.1.154). Catalysed by phosphoinositide-3-kinase regulatory subunit alpha/beta/delta: 119722514.
* 1-Phosphatidyl-D-myo-inositol => 1-Phosphatidyl-1D-myo-inositol 3-phosphate. ATP + 1-Phosphatidyl-D-myo-inositol <=> ADP + 1-Phosphatidyl-1D-myo-inositol 3-phosphate (R03362, EC 2.7.1.137). Catalysed by phosphatidylinositol 3-kinase: pik3c3 (119746229); phosphoinositide-3-kinase regulatory subunit alpha/beta/delta: 119722514.
* 1-Phosphatidyl-1D-myo-inositol 3,5-bisphosphate => 1-Phosphatidyl-1D-myo-inositol 5-phosphate. 1-Phosphatidyl-1D-myo-inositol 3,5-bisphosphate + H2O <=> 1-Phosphatidyl-1D-myo-inositol 5-phosphate + Orthophosphate (R10928, EC 3.1.3.95). Catalysed by myotubularin-related protein 14: 119721918.
* 1-Phosphatidyl-1D-myo-inositol 5-phosphate => 1-Phosphatidyl-D-myo-inositol 4,5-bisphosphate. ATP + 1-Phosphatidyl-1D-myo-inositol 5-phosphate <=> ADP + 1-Phosphatidyl-D-myo-inositol 4,5-bisphosphate (R05803, EC 2.7.1.149). Catalysed by 1-phosphatidylinositol-5-phosphate 4-kinase: 119719446.
* 1-Phosphatidyl-D-myo-inositol 4,5-bisphosphate => Phosphatidylinositol-3,4,5-trisphosphate. ATP + 1-Phosphatidyl-D-myo-inositol 4,5-bisphosphate <=> ADP + Phosphatidylinositol-3,4,5-trisphosphate (R04545, EC 2.7.1.153). Catalysed by phosphoinositide-3-kinase regulatory subunit alpha/beta/delta: 119722514.
* 1-Phosphatidyl-1D-myo-inositol 4-phosphate => 1,2-Diacyl-sn-glycerol + 1D-myo-Inositol 1,4-bisphosphate. 1-Phosphatidyl-1D-myo-inositol 4-phosphate + H2O <=> 1D-myo-Inositol 1,4-bisphosphate + 1,2-Diacyl-sn-glycerol (R10952, EC 3.1.4.11). Catalysed by phosphatidylinositol phospholipase C, gamma-1: 119723666.
* 1-Phosphatidyl-1D-myo-inositol 4-phosphate => 1-Phosphatidyl-D-myo-inositol. 1-Phosphatidyl-1D-myo-inositol 4-phosphate + H2O <=> 1-Phosphatidyl-D-myo-inositol + Orthophosphate (R11680, EC 3.1.3.-). Catalysed by phosphatidylinositol 4-phosphatase: sacm1l (119737802).

Other genes on the map:
* itpr1 (119726694): inositol 1,4,5-triphosphate receptor type 1 [K04958]
